UMP biosynthesis via salvage pathway in Bradyrhizobium centrolobii

Class: Pyrimidine metabolism. Proteins placed by automatic annotation (unreviewed entries).

Sub-pathway: UMP from uracil
Step 1 of 1: uracil phosphoribosyltransferase (EC 2.4.2.9). Genes: upp (AYJ54_04615, A0A176Y714), upp (AYJ54_44645, A0A176YZQ7)
  UMP + diphosphate = 5-phospho-alpha-D-ribose 1-diphosphate + uracil [RHEA:13017]
